Lipopolysaccharide biosynthesis in Leptospira meyeri

Class: Bacterial outer membrane biogenesis. Proteins placed by automatic annotation (unreviewed entries).

Member: 3-deoxy-8-phosphooctulonate synthase (EC 2.5.1.55). Genes: kdsA (CLV96_0561, A0A4R8MV48)
  D-arabinose 5-phosphate + phosphoenolpyruvate + H2O = 3-deoxy-alpha-D-manno-2-octulosonate-8-phosphate + phosphate [RHEA:14053]
